# External stimuli response > temperature > heat response

Organism: Aegilops tauschii
Source: MapMan bin assignment (PLAZA 5.0)

External stimuli response > temperature > heat response > transcriptional regulator (HsfA1) (1):
AET5Gv21228000

External stimuli response > temperature > heat response > monogalactosyldiacylglycerol lipase (HIL1) (1):
- AET2Gv20822800

External stimuli response > temperature > heat response > cytosolic chaperone (Hsp101) (2):
AET1Gv20815600 AET3Gv20655200

External stimuli response > temperature > heat response > organellar chaperone (Clp-p/Clp-m) (2):
AET4Gv20859200, AET6Gv20376100

Identifier: 26.4.2
Parent bin: External stimuli response > temperature
Child terms with annotated genes: External stimuli response > temperature > heat response > transcriptional regulator (HsfA1) (1); External stimuli response > temperature > heat response > monogalactosyldiacylglycerol lipase (HIL1) (1); External stimuli response > temperature > heat response > cytosolic chaperone (Hsp101) (2); External stimuli response > temperature > heat response > organellar chaperone (Clp-p/Clp-m) (2)
